Glutathione metabolism in Marinicauda salina

Class: Sulfur metabolism. Proteins placed by automatic annotation (unreviewed entries).

Member: glutathione gamma-glutamate hydrolase (EC 3.4.19.13); gamma-glutamyltransferase (EC 2.3.2.2). Genes: ggt (DDZ18_12655, A0A2U2BRJ0)
  glutathione + H2O = L-cysteinylglycine + L-glutamate [RHEA:28807]
  an N-terminal (5-L-glutamyl)-[peptide] + an alpha-amino acid = 5-L-glutamyl amino acid + an N-terminal L-alpha-aminoacyl-[peptide] [RHEA:23904]
  an S-substituted glutathione + H2O = an S-substituted L-cysteinylglycine + L-glutamate [RHEA:59468]
Member: glutathione gamma-glutamate hydrolase (EC 3.4.19.13); gamma-glutamyltransferase (EC 2.3.2.2). Genes: ggt (DDZ18_04240, A0A2U2BXR1)
  an S-substituted glutathione + H2O = an S-substituted L-cysteinylglycine + L-glutamate [RHEA:59468]
  glutathione + H2O = L-cysteinylglycine + L-glutamate [RHEA:28807]
  an N-terminal (5-L-glutamyl)-[peptide] + an alpha-amino acid = 5-L-glutamyl amino acid + an N-terminal L-alpha-aminoacyl-[peptide] [RHEA:23904]
